Cysteine and methionine metabolism - Nocardia sp. CS682
KEGG pathway noz00270
Organism: Nocardia sp. CS682 (Prokaryotes > Bacteria > Actinomycetota > Nocardia)
Genes are placed on KEGG's reference pathway by orthology. The organism may not use every step.
Class: Metabolism > Amino acid metabolism

Methionine biosynthesis, aspartate => homoserine => methionine (module M00017, complete in this genome):
(1) L-Aspartate => 4-Phospho-L-aspartate. ATP + L-Aspartate <=> ADP + 4-Phospho-L-aspartate (R00480, EC 2.7.2.4). Catalysed by aspartate kinase: DMB37_22690.
(2) 4-Phospho-L-aspartate => L-Aspartate 4-semialdehyde. L-Aspartate 4-semialdehyde + Orthophosphate + NADP+ <=> 4-Phospho-L-aspartate + NADPH + H+ (R02291, EC 1.2.1.11). Catalysed by aspartate-semialdehyde dehydrogenase: DMB37_22695.
(3) L-Aspartate 4-semialdehyde <=> L-Homoserine. L-Homoserine + NAD+ <=> L-Aspartate 4-semialdehyde + NADH + H+ (R01773, EC 1.1.1.3). Catalysed by homoserine dehydrogenase: DMB37_27100. Alternatively: L-Homoserine + NADP+ <=> L-Aspartate 4-semialdehyde + NADPH + H+ (R01775, EC 1.1.1.3). Catalysed by homoserine dehydrogenase: DMB37_27100.
(4) L-Homoserine <=> O-Succinyl-L-homoserine. Succinyl-CoA + L-Homoserine <=> CoA + O-Succinyl-L-homoserine (R01777, EC 2.3.1.46). Catalysed by homoserine O-acetyltransferase/O-succinyltransferase: DMB37_17170, DMB37_26180.
(5) O-Succinyl-L-homoserine => L-Cystathionine. O-Succinyl-L-homoserine + L-Cysteine <=> L-Cystathionine + Succinate (R03260, EC 2.5.1.48). Catalysed by cystathionine gamma-synthase: DMB37_15105.
(6) From the product of step 3: L-Homoserine => O-Phospho-L-homoserine. ATP + L-Homoserine <=> ADP + O-Phospho-L-homoserine (R01771, EC 2.7.1.39). Catalysed by homoserine kinase: DMB37_27110.
(7) O-Phospho-L-homoserine => L-Cystathionine. Reaction R13363. No gene is listed for this step.
(8) L-Cystathionine => L-Homocysteine. L-Cystathionine + H2O <=> L-Homocysteine + Ammonia + Pyruvate (R01286, EC 4.4.1.13). Catalysed by cysteine-S-conjugate beta-lyase: DMB37_01720, DMB37_37160.
(9) L-Homocysteine => L-Methionine. 5-Methyltetrahydrofolate + L-Homocysteine <=> Tetrahydrofolate + L-Methionine (R00946, EC 2.1.1.13). Catalysed by 5-methyltetrahydrofolate--homocysteine methyltransferase: metH (DMB37_05965). Alternatively: 5-Methyltetrahydropteroyltri-L-glutamate + L-Homocysteine <=> Tetrahydropteroyltri-L-glutamate + L-Methionine (R04405, EC 2.1.1.14). Catalysed by 5-methyltetrahydropteroyltriglutamate--homocysteine methyltransferase: DMB37_10425, DMB37_17980.

Methionine degradation (module M00035, complete in this genome):
(1) L-Methionine => S-Adenosyl-L-methionine. Orthophosphate + Diphosphate + S-Adenosyl-L-methionine <=> ATP + L-Methionine + H2O (R00177, EC 2.5.1.6). Catalysed by S-adenosylmethionine synthetase: DMB37_07240.
(2) S-Adenosyl-L-methionine => S-Adenosyl-L-homocysteine. S-Adenosyl-L-methionine + DNA cytosine <=> S-Adenosyl-L-homocysteine + 5-Methylcytosine in DNA (R04858, EC 2.1.1.37). Catalysed by DNA (cytosine-5)-methyltransferase 1: DMB37_22090.
(3) S-Adenosyl-L-homocysteine => L-Homocysteine. S-Adenosyl-L-homocysteine + H2O <=> Adenosine + L-Homocysteine (R00192, EC 3.13.2.1). Catalysed by adenosylhomocysteinase: DMB37_13775.
(4) L-Serine + L-Homocysteine => L-Cystathionine. L-Serine + L-Homocysteine <=> L-Cystathionine + H2O (R01290, EC 4.2.1.22). Catalysed by cystathionine beta-synthase: DMB37_15145, DMB37_15835, DMB37_33145.

Further reactions:
S-Adenosylmethioninamine => 5'-Methylthioadenosine. S-Adenosylmethioninamine + Putrescine <=> 5'-Methylthioadenosine + Spermidine (R01920, EC 2.5.1.16). Catalysed by spermidine synthase: speD (DMB37_08540).
5'-Methylthioadenosine => S-Methyl-5-thio-D-ribose 1-phosphate. 5'-Methylthioadenosine + Orthophosphate <=> Adenine + S-Methyl-5-thio-D-ribose 1-phosphate (R01402, EC 2.4.2.28). Catalysed by 5'-methylthioadenosine phosphorylase: DMB37_25750; purine-nucleoside/S-methyl-5'-thioadenosine phosphorylase / adenosine deaminase: pgeF (DMB37_32325).
S-Methyl-5-thio-D-ribose 1-phosphate <=> S-Methyl-5-thio-D-ribulose 1-phosphate (R04420, EC 5.3.1.23). Catalysed by methylthioribose-1-phosphate isomerase: DMB37_13420.
2,3-Diketo-5-methylthiopentyl-1-phosphate => 1,2-Dihydroxy-5-(methylthio)pent-1-en-3-one. 2,3-Diketo-5-methylthiopentyl-1-phosphate + H2O <=> 1,2-Dihydroxy-5-(methylthio)pent-1-en-3-one + Orthophosphate (R07395, EC 3.1.3.77). Catalysed by enolase-phosphatase E1: mtnC (DMB37_13430).
1,2-Dihydroxy-5-(methylthio)pent-1-en-3-one => 4-Methylthio-2-oxobutanoic acid. 1,2-Dihydroxy-5-(methylthio)pent-1-en-3-one + Oxygen <=> 4-Methylthio-2-oxobutanoic acid + Formate (R07364, EC 1.13.11.54). Catalysed by 1,2-dihydroxy-3-keto-5-methylthiopentene dioxygenase: DMB37_13425.
Methanethiol => L-Methionine. O-Acetyl-L-homoserine + Methanethiol <=> L-Methionine + Acetate (R00651, EC 2.5.1.49). Catalysed by O-acetylhomoserine (thiol)-lyase: DMB37_26185.
1,2-Dihydroxy-5-(methylthio)pent-1-en-3-one => 3-(Methylthio)propanoate. 1,2-Dihydroxy-5-(methylthio)pent-1-en-3-one + Oxygen <=> 3-(Methylthio)propanoate + Formate + CO (R07363, EC 1.13.11.53). Catalysed by 1,2-dihydroxy-3-keto-5-methylthiopentene dioxygenase: DMB37_13425.
L-Homoserine => O-Acetyl-L-homoserine. Acetyl-CoA + L-Homoserine <=> CoA + O-Acetyl-L-homoserine (R01776, EC 2.3.1.31). Catalysed by homoserine O-acetyltransferase/O-succinyltransferase: DMB37_17170, DMB37_26180.
O-Acetyl-L-homoserine => L-Homocysteine. O-Acetyl-L-homoserine + Hydrogen sulfide <=> L-Homocysteine + Acetate (R01287, EC 2.5.1.49). Catalysed by O-acetylhomoserine (thiol)-lyase: DMB37_26185.
O-Acetyl-L-homoserine => L-Homocysteine. O-Acetyl-L-homoserine + Thiosulfate + Thioredoxin + H+ <=> L-Homocysteine + Sulfite + Thioredoxin disulfide + Acetate (R02026). Catalysed by cystathionine gamma-synthase: DMB37_15105; O-acetylhomoserine (thiol)-lyase: DMB37_26185.
O-Acetyl-L-homoserine => L-Cystathionine. O-Acetyl-L-homoserine + L-Cysteine <=> L-Cystathionine + Acetate (R03217, EC 2.5.1.48). Catalysed by cystathionine gamma-synthase: DMB37_15105.
O-Succinyl-L-homoserine => 2-Oxobutanoate. O-Succinyl-L-homoserine + H2O <=> 2-Oxobutanoate + Succinate + Ammonia (R00999, EC 2.5.1.48). Catalysed by cystathionine gamma-synthase: DMB37_15105.
2-Oxobutanoate <=> (S)-2-Aminobutanoate. (S)-2-Aminobutanoate + 2-Oxoglutarate <=> 2-Oxobutanoate + L-Glutamate (R10991, EC 2.6.1.42). Catalysed by branched-chain amino acid aminotransferase: DMB37_31910.
(S)-2-Aminobutanoate => gamma-L-Glutamyl-L-2-aminobutyrate. ATP + L-Glutamate + (S)-2-Aminobutanoate <=> ADP + Orthophosphate + gamma-L-Glutamyl-L-2-aminobutyrate (R10993, EC 6.3.2.2). Catalysed by glutamate---cysteine ligase: egtA (DMB37_15945).
O-Succinyl-L-homoserine => L-Homocysteine. O-Succinyl-L-homoserine + Hydrogen sulfide <=> L-Homocysteine + Succinate (R01288, EC 2.5.1.48, 2.5.1.-). Catalysed by cystathionine gamma-synthase: DMB37_15105; O-succinylhomoserine sulfhydrylase: DMB37_18820.
L-Cysteine <=> Pyruvate. L-Cysteine + H2O <=> Hydrogen sulfide + Pyruvate + Ammonia (R00782, EC 4.4.1.13, 4.4.1.28). Catalysed by cysteine-S-conjugate beta-lyase: DMB37_01720, DMB37_37160; L-cysteine desulfidase: DMB37_17480.
3-Sulfino-L-alanine => 3-Sulfinylpyruvate. 3-Sulfino-L-alanine + 2-Oxoglutarate <=> 3-Sulfinylpyruvate + L-Glutamate (R02619, EC 2.6.1.1). Catalysed by aspartate aminotransferase: DMB37_12825.
Mercaptopyruvate => Pyruvate. Mercaptopyruvate + Thioredoxin <=> Hydrogen sulfide + Pyruvate + Thioredoxin disulfide (R03105, EC 2.8.1.2). Catalysed by thiosulfate/3-mercaptopyruvate sulfurtransferase: DMB37_24270, DMB37_26700, DMB37_26900.
L-Cysteine <=> Mercaptopyruvate. L-Cysteine + 2-Oxoglutarate <=> Mercaptopyruvate + Glutamate (R00896, EC 2.6.1.1). Catalysed by aspartate aminotransferase: DMB37_12825.
L-Cysteate <=> 3-Sulfopyruvate. L-Cysteate + 2-Oxoglutarate <=> 3-Sulfopyruvate + L-Glutamate (R02433, EC 2.6.1.1). Catalysed by aspartate aminotransferase: DMB37_12825.
D-Cysteine => Pyruvate. D-Cysteine + H2O <=> Hydrogen sulfide + Ammonia + Pyruvate (R01874, EC 4.4.1.15). Catalysed by D-cysteine desulfhydrase: DMB37_38930.
L-Cystine => Thiocysteine. L-Cystine + H2O <=> Pyruvate + Ammonia + Thiocysteine (R02408, EC 4.4.1.13). Catalysed by cysteine-S-conjugate beta-lyase: DMB37_01720, DMB37_37160.
L-Serine => Dehydroalanine. L-Serine <=> Dehydroalanine + H2O (R00590, EC 4.3.1.17). Catalysed by L-serine dehydratase: DMB37_02110.
O-Phospho-L-serine <=> 3-Phosphonooxypyruvate. O-Phospho-L-serine + 2-Oxoglutarate <=> 3-Phosphonooxypyruvate + L-Glutamate (R04173, EC 2.6.1.52). Catalysed by phosphoserine aminotransferase: DMB37_24655.
3-Phosphonooxypyruvate <=> 3-Phospho-D-glycerate. 3-Phospho-D-glycerate + NAD+ <=> 3-Phosphonooxypyruvate + NADH + H+ (R01513, EC 1.1.1.95). Catalysed by D-3-phosphoglycerate dehydrogenase / 2-oxoglutarate reductase: DMB37_07990, DMB37_10640.
O-Phospho-L-serine => S-Sulfo-L-cysteine. O-Phospho-L-serine + Thiosulfate <=> S-Sulfo-L-cysteine + Orthophosphate (R12092, EC 2.8.5.1). Catalysed by S-sulfo-L-cysteine synthase (3-phospho-L-serine-dependent): DMB37_03710.
1-Aminocyclopropane-1-carboxylate => 2-Oxobutanoate. 1-Aminocyclopropane-1-carboxylate + H2O <=> 2-Oxobutanoate + Ammonia (R00997, EC 3.5.99.7). Catalysed by 1-aminocyclopropane-1-carboxylate deaminase: DMB37_34470.
L-Methionine S-oxide => L-Methionine. L-Methionine + Thioredoxin disulfide + H2O <=> L-Methionine S-oxide + Thioredoxin (R02025, EC 1.8.4.14). Catalysed by L-methionine (R)-S-oxide reductase: DMB37_19325.
(2R)-3-Sulfolactate <=> 3-Sulfopyruvate. (2R)-3-Sulfolactate + NAD+ <=> 3-Sulfopyruvate + NADH + H+ (R07136, EC 1.1.1.37). Catalysed by malate dehydrogenase: DMB37_07595.

Modules complete in this genome:
Methionine degradation (M00035)
Methionine biosynthesis, aspartate => homoserine => methionine (M00017)
